Pathway: Nitrotoluene degradation - Desulfobaculum bizertense
KEGG pathway pbiz00633
Organism: Desulfobaculum bizertense (Prokaryotes > Bacteria > Thermodesulfobacteriota > Desulfobaculum)
The steps and any description are KEGG's general ones. This genome's genes are matched to them by orthology.
Class: Metabolism > Xenobiotics biodegradation and metabolism

[Reactions]
* 2,4-Diamino-6-nitrotoluene <=> 2,4-Diamino-6-hydroxylaminotoluene (R08034, EC 1.2.7.4). Catalysed by anaerobic carbon-monoxide dehydrogenase iron sulfur subunit: LWC08_02395, LWC08_09560; anaerobic carbon-monoxide dehydrogenase catalytic subunit: cooS (LWC08_02100), cooS (LWC08_04395).
* 2,4-Diamino-6-hydroxylaminotoluene <=> 2,4,6-Triaminotoluene (R08035, EC 1.8.1.22). Catalysed by dissimilatory sulfite reductase alpha subunit: dsrA (LWC08_10495); dissimilatory sulfite reductase beta subunit: dsrB (LWC08_10490).
